One subsystem of AGORA2 Dyadobacter fermentans DSM 18053, a genome-scale metabolic model of Dyadobacter fermentans DSM 18053, version 2.01: 11 reactions and 14 genes.

reaction | equation | compartment | EC | gene rule | PMID
Alanine dehydrogenase (EC 1.4.1.1) | L-alanine + H2O + NAD+ <=> H+ + NADH + Ammonium + Pyruvate | cytosol | 1.4.1.1 | g.1690.peg.1024 or g.1690.peg.4510 | -
Alanine Racemase | L-alanine <=> D-alanine | cytosol | 5.1.1.1 | 471854.5.5127.peg | -
D-alanine--D-alanine ligase (EC 6.3.2.4) | 2 D-alanine + ATP => ADP + D-Alanyl-D-alanine + H+ + phosphate | cytosol | 6.3.2.4 | - | -
D-Amino acid dehydrogenase | D-alanine + FAD + H2O => FADH2 + Ammonium + Pyruvate | cytosol | 1.4.99.1 | g.1690.peg.3613 | -
N-Acetyl-L-Aspartate Amidohydrolase | N-acetyl-L-aspartate(2-) + H2O => Acetate + L-aspartate | cytosol | 3.5.1.15 | g.1690.peg.3677 | -
Argininosuccinate Synthase | L-aspartate + ATP + L-citrulline => AMP + N(omega)-(L-Arginino)succinate + H+ + Diphosphate | cytosol | 6.3.4.5 | 471854.5.4549_23.peg | -
Argininosuccinate Lyase | N(omega)-(L-Arginino)succinate <=> L-arginine + Fumarate | cytosol | 4.3.2.1 | 471854.5.3647_25.peg or 471854.5.4301_26.peg | -
asparagine synthetase | L-aspartate + ATP + Ammonium => AMP + L-asparagine + H+ + Diphosphate | cytosol | 6.3.1.1 | - | -
L-Asparagine Amidohydrolase / Cyanoamino Acid Metabolism / Nitrogen Metabolism Ec:3.5.1.1 Ec:3.5.1.38 | L-asparagine + H2O => L-aspartate + Ammonium | cytosol | 3.5.1.38 | 471854.5.5622_16.peg | -
L-aspartase | L-aspartate => Fumarate + Ammonium | cytosol | 4.3.1.1 | 471854.4.peg.250 or 471854.4.peg.4882 | -
Aspartate Transaminase | 2-Oxoglutarate + L-aspartate <=> L-glutamate + Oxaloacetate | cytosol | 2.6.1.1 | 471854.5.2811.peg or 471854.5.3241.peg or 471854.5.3834.peg | -

Subsystem: Alanine and aspartate metabolism